Lipoprotein biosynthesis (signal peptide cleavage) in Chitinophaga cymbidii

Class: Protein modification. Proteins placed by automatic annotation (unreviewed entries).

Other members. Genes: lspA (CCY01nite_18520, A0A512RIU3)
